Pathway: Cysteine and methionine metabolism - Glycocaulis abyssi
KEGG pathway gaby00270
Organism: Glycocaulis abyssi (Prokaryotes > Bacteria > Alphaproteobacteria > Glycocaulis)
Derived from the reference map by orthology, which does not show that the pathway is active here.
Only part of this genome's gene assignments is listed here.
Class: Metabolism > Amino acid metabolism

Cysteine and methionine are sulfur-containing amino acids. Cysteine is synthesized from serine through different pathways in different organism groups. In bacteria and plants, cysteine is converted from serine (via acetylserine) by transfer of hydrogen sulfide. In animals, methionine-derived homocysteine is used as sulfur source and its condensation product with serine (cystathionine) is converted to cysteine. Cysteine is metabolized to pyruvate in multiple routes. Methionine is an essential amino acid, which animals cannot synthesize. In bacteria and plants, methionine is synthesized from aspartate. S-Adenosylmethionine (SAM), synthesized from methionine and ATP, is a methyl group donor in many important transfer reactions including DNA methylation for regulation of gene expression. SAM may also be used to regenerate methionine in the methionine salvage pathway.

## Methionine degradation (module M00035, partly present)
1) L-Methionine => S-Adenosyl-L-methionine. Orthophosphate + Diphosphate + S-Adenosyl-L-methionine <=> ATP + L-Methionine + H2O (R00177, EC 2.5.1.6). Catalysed by S-adenosylmethionine synthetase: metK (AB6B38_11845).
2) S-Adenosyl-L-methionine => S-Adenosyl-L-homocysteine. Reaction R04858.
3) S-Adenosyl-L-homocysteine => L-Homocysteine. S-Adenosyl-L-homocysteine + H2O <=> Adenosine + L-Homocysteine (R00192, EC 3.13.2.1). Catalysed by adenosylhomocysteinase: ahcY (AB6B38_10920).
4) L-Serine + L-Homocysteine => L-Cystathionine. Reaction R01290.

## Further reactions
  5'-Methylthioadenosine => S-Methyl-5-thio-D-ribose 1-phosphate. 5'-Methylthioadenosine + Orthophosphate <=> Adenine + S-Methyl-5-thio-D-ribose 1-phosphate (R01402, EC 2.4.2.28). Catalysed by purine-nucleoside/S-methyl-5'-thioadenosine phosphorylase / adenosine deaminase: pgeF (AB6B38_11950).
  L-Cystathionine => L-Homocysteine. L-Cystathionine + H2O <=> L-Homocysteine + Ammonia + Pyruvate (R01286, EC 4.4.1.13). Catalysed by cysteine-S-conjugate beta-lyase: metC (AB6B38_04365).
  L-Homocysteine => L-Methionine. 5-Methyltetrahydrofolate + L-Homocysteine <=> Tetrahydrofolate + L-Methionine (R00946, EC 2.1.1.13). Catalysed by 5-methyltetrahydrofolate--homocysteine methyltransferase: metH (AB6B38_13905).
  L-Serine <=> O-Acetyl-L-serine. L-Serine + Acetyl-CoA <=> O-Acetyl-L-serine + CoA (R00586, EC 2.3.1.30). Catalysed by serine O-acetyltransferase: cysE (AB6B38_02000).
  S-Adenosyl-L-methionine => N-Acyl-L-homoserine lactone + 5'-Methylthioadenosine. Acyl-[acyl-carrier protein] + S-Adenosyl-L-methionine <=> Acyl-carrier protein + 5'-Methylthioadenosine + N-Acyl-L-homoserine lactone (R08940, EC 2.3.1.184). Catalysed by acyl homoserine lactone synthase: AB6B38_14175.
  2-Oxobutanoate <=> (S)-2-Aminobutanoate. (S)-2-Aminobutanoate + 2-Oxoglutarate <=> 2-Oxobutanoate + L-Glutamate (R10991, EC 2.6.1.42). Catalysed by branched-chain amino acid aminotransferase: AB6B38_01555, AB6B38_12570.
  (S)-2-Aminobutanoate => gamma-L-Glutamyl-L-2-aminobutyrate. ATP + L-Glutamate + (S)-2-Aminobutanoate <=> ADP + Orthophosphate + gamma-L-Glutamyl-L-2-aminobutyrate (R10993, EC 6.3.2.2). Catalysed by glutamate---cysteine ligase: AB6B38_01680.
  L-Cysteine <=> Pyruvate. L-Cysteine + H2O <=> Hydrogen sulfide + Pyruvate + Ammonia (R00782, EC 4.4.1.13). Catalysed by cysteine-S-conjugate beta-lyase: metC.
  L-Cystine => Thiocysteine. L-Cystine + H2O <=> Pyruvate + Ammonia + Thiocysteine (R02408, EC 4.4.1.13). Catalysed by cysteine-S-conjugate beta-lyase: metC.
  O-Phospho-L-serine <=> 3-Phosphonooxypyruvate. O-Phospho-L-serine + 2-Oxoglutarate <=> 3-Phosphonooxypyruvate + L-Glutamate (R04173, EC 2.6.1.52). Catalysed by phosphoserine aminotransferase: AB6B38_13710.
  3-Phosphonooxypyruvate <=> 3-Phospho-D-glycerate. 3-Phospho-D-glycerate + NAD+ <=> 3-Phosphonooxypyruvate + NADH + H+ (R01513, EC 1.1.1.95). Catalysed by D-3-phosphoglycerate dehydrogenase / 2-oxoglutarate reductase: serA (AB6B38_08420).
  (2R)-3-Sulfolactate <=> 3-Sulfopyruvate. (2R)-3-Sulfolactate + NAD+ <=> 3-Sulfopyruvate + NADH + H+ (R07136, EC 1.1.1.37). Catalysed by malate dehydrogenase: mdh (AB6B38_11085).

## Modules complete in this genome
  Cysteine biosynthesis, serine => cysteine (M00021)
